A KEGG organism pathway
Organism: Sphingomonas paucimobilis (Prokaryotes > Bacteria > Alphaproteobacteria > Sphingomonas)
The steps and any description are KEGG's general ones. This genome's genes are matched to them by orthology.

Reactions
* Succinate + Quinone => Fumarate + Hydroquinone. Quinone + Succinate <=> Hydroquinone + Fumarate (R02164, EC 1.3.5.1). Catalysed by succinate dehydrogenase flavoprotein subunit: DRN02_016090; succinate dehydrogenase iron-sulfur subunit: DRN02_016230; succinate dehydrogenase cytochrome b subunit: sdhC (DRN02_016100); succinate dehydrogenase membrane anchor subunit: sdhD (DRN02_016095).
* Ubiquinone + NADH + H+ => Ubiquinol + NAD+. Ubiquinone + NADH + H+ + 4 H+ <=> Ubiquinol + NAD+ + 4 H+ (R11945, EC 7.1.1.2). Catalysed by NADH-quinone oxidoreductase subunit A: DRN02_005825; NADH-quinone oxidoreductase subunit B: DRN02_005820; NADH-quinone oxidoreductase subunit C: DRN02_005815; NADH-quinone oxidoreductase subunit D: DRN02_005810; NADH-quinone oxidoreductase subunit E: DRN02_005800; NADH-quinone oxidoreductase subunit F: nuoF (DRN02_005795); NADH-quinone oxidoreductase subunit G: DRN02_005790; NADH-quinone oxidoreductase subunit H: nuoH (DRN02_005785); NADH-quinone oxidoreductase subunit I: nuoI (DRN02_005780); NADH-quinone oxidoreductase subunit J: DRN02_005775; NADH-quinone oxidoreductase subunit K: nuoK (DRN02_005770); NADH-quinone oxidoreductase subunit L: DRN02_005765; NADH-quinone oxidoreductase subunit M: DRN02_005760; NADH-quinone oxidoreductase subunit N: nuoN (DRN02_005755).

Other genes on the map
* DRN02_003820: NAD(P)/FAD-dependent oxidoreductase [K03885; EC 1.6.5.9]
* petA (DRN02_016595): ubiquinol-cytochrome c reductase iron-sulfur subunit [K00411; EC 7.1.1.8]
* DRN02_016590: cytochrome b/b6 [K00412]
* DRN02_016585: cytochrome c1 [K00413]
* DRN02_013840: protoheme IX farnesyltransferase [K02257; EC 2.5.1.141]
* cyoD (DRN02_003135): cytochrome o ubiquinol oxidase subunit IV [K02300]
* cyoD (DRN02_009755): cytochrome o ubiquinol oxidase subunit IV [K02300]
* DRN02_013830: cytochrome c oxidase subunit 3 [K02276; EC 7.1.1.9]
* DRN02_018525: cytochrome C oxidase subunit III [K02276; EC 7.1.1.9]
* ctaD (DRN02_013860): cytochrome c oxidase subunit I [K02274; EC 7.1.1.9]
* ctaD (DRN02_007270): cytochrome c oxidase subunit I [K15408; EC 7.1.1.9]
* ctaD (DRN02_012565): cytochrome c oxidase subunit I [K15408; EC 7.1.1.9]
* DRN02_018520: cytochrome ubiquinol oxidase subunit I [K15408; EC 7.1.1.9]
* coxB (DRN02_007265): cytochrome c oxidase subunit II [K02275; EC 7.1.1.9]
* coxB (DRN02_012570): cytochrome c oxidase subunit II [K02275; EC 7.1.1.9]
* coxB (DRN02_013865): cytochrome c oxidase subunit II [K02275; EC 7.1.1.9]
* DRN02_013835: cytochrome c oxidase assembly protein [K02258]
* DRN02_004120: heme A synthase [K02259; EC 1.17.99.9]
* DRN02_014140: c-type cytochrome [K00406]
* DRN02_018515: cytochrome c [K00406]
* cyoC (DRN02_003130): cytochrome o ubiquinol oxidase subunit III [K02299]
* cyoC (DRN02_009760): cytochrome o ubiquinol oxidase subunit III [K02299]
* cyoB (DRN02_003125): cytochrome o ubiquinol oxidase subunit I [K02298; EC 7.1.1.3]
* cyoB (DRN02_009765): cytochrome o ubiquinol oxidase subunit I [K02298; EC 7.1.1.3]
* cyoA (DRN02_003120): ubiquinol oxidase subunit II [K02297; EC 7.1.1.3]
* cyoA (DRN02_009770): ubiquinol oxidase subunit II [K02297; EC 7.1.1.3]
* DRN02_018320: cytochrome bd-I ubiquinol oxidase subunit CydA [K00425; EC 7.1.1.7]
* cydB (DRN02_018325): cytochrome d ubiquinol oxidase subunit II [K00426; EC 7.1.1.7]
* cydX (DRN02_018330): cytochrome bd-I oxidase subunit CydX [K00424; EC 7.1.1.7]
* DRN02_004905: c-type cytochrome [K08738]
* DRN02_009430: cytochrome c family protein [K08738]
* DRN02_018060: cytochrome c family protein [K08738]
* DRN02_017060: F0F1 ATP synthase subunit alpha [K02111; EC 7.1.2.2, 7.2.2.1]
* atpD (DRN02_017075): F0F1 ATP synthase subunit beta [K02112; EC 7.1.2.2, 7.2.2.1]
* DRN02_017065: F0F1 ATP synthase subunit gamma [K02115]
* DRN02_017055: F0F1 ATP synthase subunit delta [K02113]
* DRN02_017085: ATP synthase F1 subunit epsilon [K02114]
* DRN02_016665: F0F1 ATP synthase subunit A [K02108]
* DRN02_016675: ATPase [K02109]
* DRN02_016680: hypothetical protein [K02109]
* DRN02_016670: F0F1 ATP synthase subunit C [K02110]
* DRN02_014030: inorganic diphosphatase [K01507; EC 3.6.1.1]
* DRN02_003505: RNA degradosome polyphosphate kinase [K00937; EC 2.7.4.1]
* ppk2 (DRN02_009695): polyphosphate kinase 2 [K22468; EC 2.7.4.34]

Compounds on the reference map, across all species
H2O; ATP; NAD+; NADH; Oxygen; ADP; Orthophosphate; Diphosphate; Succinate; H+; Fumarate; Triphosphate

The pathway described above: Oxidative phosphorylation - Sphingomonas paucimobilis
KEGG pathway spau00190
Class: Metabolism > Energy metabolism

Modules complete in this genome
* Cytochrome bd ubiquinol oxidase (M00153)
* NADH:quinone oxidoreductase, prokaryotes (M00144)
* Succinate dehydrogenase, prokaryotes (M00149)
* Cytochrome bc1 complex respiratory unit (M00151)
* Cytochrome c oxidase, prokaryotes (M00155)
* Cytochrome o ubiquinol oxidase (M00417)
* F-type ATPase, prokaryotes and chloroplasts (M00157)
